One subsystem of 2518605.3 (emmamglass/ProbioticsAndWomensHealth), a genome-scale metabolic model of Segatella hominis: 7 reactions and 5 genes.
The model file names no subsystems; reactions are grouped by the subsystem or pathway that their identifiers have in BiGG, VMH, KEGG or MetaCyc, so a group may be only a fragment of its pathway.
Identifiers like pdt:Prede_0874 are KEGG genes, often of other species, which seem to stand in for this genome's matching genes.

reaction | equation | compartment | EC | gene rule | PMID
NAD-dependent threonine 4-phosphate dehydrogenase | 4-(Phosphonooxy)-threonine + NAD ⇌ 2-Amino-3-oxo-4-phosphonooxybutyrate + NADH + H+ | cytosol | 1.1.1.262 | pdt:Prede_0874 or rhj:HZY79_12550 | -
rxn05116 | H+ + 2-Amino-3-oxo-4-phosphonooxybutyrate → 3-Amino-2-oxopropyl phosphate + CO2 | cytosol | - | pdt:Prede_0874 or rhj:HZY79_12550 | -
O-Phospho-4-hydroxy-L-threonine:2-oxoglutarate aminotransferase | 4-(Phosphonooxy)-threonine + 2-Oxoglutarate ⇌ 2-Oxo-3-hydroxy-4-phosphobutanoate + L-Glutamate | cytosol | 2.6.1.52 | poc:NCTC13071_01881 | -
O-Phospho-4-hydroxy-L-threonine phospho-lyase (adding water) | H2O + 4-(Phosphonooxy)-threonine → 4-Hydroxy-L-threonine + Phosphate | cytosol | 4.2.3.1 | pru:PRU_1018 | -
Rxnbwi-11.D | Pyridoxal + ATP ⇌ Pyridoxal phosphate + ADP + H+ | cytosol | 2.7.1.35 | pmz:HMPREF0659_A6314 | -
2.7.1.35 (Plastidal) | Pyridoxol + ATP ⇌ Pyridoxine phosphate + ADP + H+ | cytosol | 2.7.1.-, 2.7.1.35 | pmz:HMPREF0659_A6314 | -
2.7.1.35 (Plastidal) | PM + ATP ⇌ Pyridoxamine phosphate + ADP + H+ | cytosol | 2.7.1.35 | pmz:HMPREF0659_A6314 | -

Genes: pdt:Prede_0874, rhj:HZY79_12550, poc:NCTC13071_01881, pru:PRU_1018, pmz:HMPREF0659_A6314

Subsystem: Vitamin B6 metabolism